RNA biosynthesis > transcriptional regulation > C2C2 transcription factor superfamily > GATA trancription factor families > transcription factor (A/B-GATA)
Cardamine hirsuta, MapMan bin assignment (PLAZA 5.0)

Identifier: 15.5.1.3.1
Parent bin: RNA biosynthesis > transcriptional regulation > C2C2 transcription factor superfamily > GATA trancription factor families

Genes assigned to this bin (23):
CARHR187580, CARHR108970, CARHR281390, CARHR121270, CARHR140300, CARHR270600, CARHR160660, CARHR164750, CARHR100180, CARHR242990, CARHR240890, CARHR244640, CARHR186640, CARHR092140, CARHR160420, CARHR081350, CARHR170930, CARHR096570, CARHR007790, CARHR150800, CARHR182300, CARHR244960, CARHR222430
